# Nicotinate and nicotinamide metabolism - Streptococcus oralis
KEGG pathway sor00760
Organism: Streptococcus oralis (Prokaryotes > Bacteria > Bacilli > Streptococcus)
Projected from a reference pathway through KEGG orthologs, so not all of it need apply to this organism.
Class: Metabolism > Metabolism of cofactors and vitamins

## Reactions
* Nicotinate D-ribonucleotide <=> Deamino-NAD+. ATP + Nicotinate D-ribonucleotide <=> Diphosphate + Deamino-NAD+ (R03005, EC 2.7.7.1, 2.7.7.18). Catalysed by nicotinate-nucleotide adenylyltransferase: SOR_1557; HTH-type transcriptional regulator, transcriptional repressor of NAD biosynthesis genes: SOR_1931.
* Deamino-NAD+ => NAD+. ATP + Deamino-NAD+ + Ammonia <=> AMP + Diphosphate + NAD+ (R00189, EC 6.3.1.5). Catalysed by NAD+ synthase: SOR_0679.
* Nicotinate D-ribonucleotide <=> Nicotinate. Nicotinate D-ribonucleotide + Diphosphate + ADP + Orthophosphate <=> Nicotinate + 5-Phospho-alpha-D-ribose 1-diphosphate + ATP + H2O + H+ (R01724, EC 6.3.4.21). Catalysed by nicotinate phosphoribosyltransferase: SOR_0678.
* Nicotinate D-ribonucleotide => Nicotinate D-ribonucleoside. Nicotinate D-ribonucleotide + H2O <=> Nicotinate D-ribonucleoside + Orthophosphate (R03346, EC 3.1.3.5). Catalysed by 2',3'-cyclic-nucleotide 2'-phosphodiesterase / 3'-nucleotidase / 5'-nucleotidase: SOR_1910.
* Nicotinate D-ribonucleoside <=> Nicotinate. Nicotinate D-ribonucleoside + Orthophosphate <=> Nicotinate + alpha-D-Ribose 1-phosphate + H+ (R02295, EC 2.4.2.1). Catalysed by purine-nucleoside phosphorylase: SOR_1186; purine-nucleoside phosphorylase: deoD (SOR_1184), SOR_1519.
* Nicotinamide D-ribonucleotide <=> NAD+. ATP + Nicotinamide D-ribonucleotide <=> Diphosphate + NAD+ (R00137, EC 2.7.7.1, 2.7.7.18). Catalysed by nicotinate-nucleotide adenylyltransferase: SOR_1557; HTH-type transcriptional regulator, transcriptional repressor of NAD biosynthesis genes: SOR_1931.
* NAD+ => NADP+. ATP + NAD+ <=> ADP + NADP+ (R00104, EC 2.7.1.23). Catalysed by NAD+ kinase: SOR_0944.
* Nicotinamide D-ribonucleotide => Nicotinamide-beta-riboside. Nicotinamide D-ribonucleotide + H2O <=> Nicotinamide-beta-riboside + Orthophosphate (R02323, EC 3.1.3.5). Catalysed by 2',3'-cyclic-nucleotide 2'-phosphodiesterase / 3'-nucleotidase / 5'-nucleotidase: SOR_1910.
* Nicotinamide-beta-riboside <=> Nicotinamide. Nicotinamide-beta-riboside + Orthophosphate <=> Nicotinamide + alpha-D-Ribose 1-phosphate (R02294, EC 2.4.2.1). Catalysed by purine-nucleoside phosphorylase: SOR_1186; purine-nucleoside phosphorylase: deoD, SOR_1519.
* Nicotinamide-beta-riboside => Nicotinamide D-ribonucleotide. ATP + Nicotinamide-beta-riboside <=> ADP + Nicotinamide D-ribonucleotide (R02324, EC 2.7.1.22). Catalysed by HTH-type transcriptional regulator, transcriptional repressor of NAD biosynthesis genes: SOR_1931.
